N(7)-methylguanine-tRNA biosynthesis in Ameiurus melas

Class: tRNA modification. Proteins placed by automatic annotation (unreviewed entries).

Member: tRNA (guanine(46)-N(7))-methyltransferase (EC 2.1.1.33). Genes: METTL1 (AMELA_G00005380, A0A7J6BHL9)
  guanosine(46) in tRNA + S-adenosyl-L-methionine = N(7)-methylguanosine(46) in tRNA + S-adenosyl-L-homocysteine [RHEA:42708]
Other members. Genes: AMELA_G00093080 (A0A7J6AYK5)
